L-isoleucine biosynthesis in Microbulbifer agarilyticus

Class: Amino-acid biosynthesis. Proteins placed by automatic annotation (unreviewed entries).

Sub-pathway: 2-oxobutanoate from L-threonine
Step 1 of 1: threonine ammonia-lyase (EC 4.3.1.19). Genes: ilvA (Mag101_02345, A0A1Q2M1N6)
  L-threonine = 2-oxobutanoate + NH4(+) [RHEA:22108]

Sub-pathway: L-isoleucine from 2-oxobutanoate
Step 1 of 4: acetolactate synthase (EC 2.2.1.6). Genes: Mag101_14380 (A0A1Q2M7N9), Mag101_14385 (A0A1Q2M8Z8)
  2 pyruvate + H(+) = (2S)-2-acetolactate + CO2 [RHEA:25249]
Step 2 of 4: ketol-acid reductoisomerase (NADP(+)) (EC 1.1.1.86); ketol-acid reductoisomerase [NAD(P)(+)] (EC 1.1.1.383). Genes: ilvC (Mag101_14375, A0A1Q2M7S9)
  (2R)-2,3-dihydroxy-3-methylbutanoate + NADP(+) = (2S)-2-acetolactate + NADPH + H(+) [RHEA:22068]
  (2R,3R)-2,3-dihydroxy-3-methylpentanoate + NADP(+) = (S)-2-ethyl-2-hydroxy-3-oxobutanoate + NADPH + H(+) [RHEA:13493]
Step 3 of 4: dihydroxy-acid dehydratase (EC 4.2.1.9). Genes: ilvD (Mag101_02520, A0A1Q2M1R8)
  (2R)-2,3-dihydroxy-3-methylbutanoate = 3-methyl-2-oxobutanoate + H2O [RHEA:24809]
  (2R,3R)-2,3-dihydroxy-3-methylpentanoate = (S)-3-methyl-2-oxopentanoate + H2O [RHEA:27694]
Step 4 of 4: branched-chain-amino-acid transaminase (EC 2.6.1.42). Genes: ilvE (Mag101_02560, A0A1Q2M1T1)
  L-leucine + 2-oxoglutarate = 4-methyl-2-oxopentanoate + L-glutamate [RHEA:18321]
  L-isoleucine + 2-oxoglutarate = (S)-3-methyl-2-oxopentanoate + L-glutamate [RHEA:24801]
  L-valine + 2-oxoglutarate = 3-methyl-2-oxobutanoate + L-glutamate [RHEA:24813]
Step 4 of 4: branched-chain-amino-acid transaminase (EC 2.6.1.42). Genes: Mag101_14140 (A0A1Q2M7G5)
  L-valine + 2-oxoglutarate = 3-methyl-2-oxobutanoate + L-glutamate [RHEA:24813]
  L-leucine + 2-oxoglutarate = 4-methyl-2-oxopentanoate + L-glutamate [RHEA:18321]
  L-isoleucine + 2-oxoglutarate = (S)-3-methyl-2-oxopentanoate + L-glutamate [RHEA:24801]
